MapMan bin: Cell division > meiotic recombination > meiotic crossover > class I interference-sensitive crossover pathway > MutS-gamma Holliday junction stabilizing heterodimer > component MSH4
Species: Beta vulgaris subsp. vulgaris
Database: MapMan bin assignment (MapMan store resource 534)
Identifier: 13.3.5.1.3.1
Parent bin: Cell division > meiotic recombination > meiotic crossover > class I interference-sensitive crossover pathway > MutS-gamma Holliday junction stabilizing heterodimer

Genes assigned to this bin (1):
- bv_006340_sqmq
